Bacteriochlorophyll biosynthesis in Dolichospermum compactum NIES-806

Class: Porphyrin-containing compound metabolism. Proteins placed by automatic annotation (unreviewed entries).

Member: ferredoxin:protochlorophyllide reductase (ATP-dependent) (EC 1.3.7.7). Genes: chlB (NIES806_11110, A0A1Z4V047)
  chlorophyllide a + oxidized 2[4Fe-4S]-[ferredoxin] + 2 ADP + 2 phosphate = protochlorophyllide a + reduced 2[4Fe-4S]-[ferredoxin] + 2 ATP + 2 H2O [RHEA:28202]
